L-threonine biosynthesis in Teratosphaeria nubilosa

Class: Amino-acid biosynthesis. Proteins placed by automatic annotation (unreviewed entries).

Sub-pathway: L-threonine from L-aspartate
Step 2 of 5: aspartate-semialdehyde dehydrogenase (EC 1.2.1.11). Genes: EJ03DRAFT_370718 (A0A6G1LLW5)
  L-aspartate 4-semialdehyde + phosphate + NADP(+) = 4-phospho-L-aspartate + NADPH + H(+) [RHEA:24284]
Step 3 of 5: homoserine dehydrogenase (EC 1.1.1.3). Genes: EJ03DRAFT_91783 (A0A6G1LAT5)
  L-homoserine + NADP(+) = L-aspartate 4-semialdehyde + NADPH + H(+) [RHEA:15761]
Step 4 of 5: homoserine kinase (EC 2.7.1.39). Genes: EJ03DRAFT_377390 (A0A6G1KZG4)
  L-homoserine + ATP = O-phospho-L-homoserine + ADP + H(+) [RHEA:13985]

Not placed at a step:
Other members. Genes: EJ03DRAFT_372794 (A0A6G1LF06)
